# Carbohydrate metabolism > fermentation

Organism: Amborella trichopoda
Source: MapMan bin assignment (PLAZA 5.0)

Carbohydrate metabolism > fermentation > acetic acid biosynthesis (4):
- ATR1136G118
- ATR1136G144
- ATR0691G005
- ATR0681G146

Carbohydrate metabolism > fermentation > lactic acid fermentation (1):
ATR0681G358

Identifier: 3.11
Parent bin: Carbohydrate metabolism
Child terms with annotated genes: Carbohydrate metabolism > fermentation > acetic acid biosynthesis (4); Carbohydrate metabolism > fermentation > lactic acid fermentation (1)
